A KEGG organism pathway
Organism: Paenibacillus litoralis MBLB4367 (Prokaryotes > Bacteria > Bacilli > Caryophanales)
Derived from the reference map by orthology, which does not show that the pathway is active here.
Only part of this genome's gene assignments is listed here.

Reactions
3-(Imidazol-4-yl)-2-oxopropyl phosphate <=> L-Histidinol phosphate. L-Histidinol phosphate + 2-Oxoglutarate <=> 3-(Imidazol-4-yl)-2-oxopropyl phosphate + L-Glutamate (R03243, EC 2.6.1.9). Catalysed by histidinol-phosphate aminotransferase: hisC (ACKGJP_16040).

Name of this pathway: Histidine metabolism - Paenibacillus litoralis MBLB4367
KEGG pathway plir00340
Class: Metabolism > Amino acid metabolism
